Organism: Arabidopsis thaliana
Source: MapMan bin assignment (PLAZA 5.0)

Genes assigned to this bin (1):
- GR1

MapMan bin: DNA damage response > homologous recombination repair (HR) > ssDNA endonuclease (COM1/SAE2)
Identifier: 14.3.7
Parent bin: DNA damage response > homologous recombination repair (HR)
